Cell wall organisation > pectin > rhamnogalacturonan I > modification and degradation > alpha-L-arabinofuranosidase activities > bifunctional alpha-L-arabinofuranosidase and beta-D-xylosidase (BXL)
Cardamine hirsuta, MapMan bin assignment (PLAZA 5.0)

Identifier: 21.3.2.2.4.2
Parent bin: Cell wall organisation > pectin > rhamnogalacturonan I > modification and degradation > alpha-L-arabinofuranosidase activities

Genes assigned to this bin (7):
CARHR001930, CARHR071510, CARHR095080, CARHR182170, CARHR202740, CARHR203680, CARHR278540
